Two-component system - Dickeya zeae
KEGG pathway dzc02020
Organism: Dickeya zeae (Prokaryotes > Bacteria > Enterobacteria > Dickeya)
The steps and any description are KEGG's general ones. This genome's genes are matched to them by orthology.
Only part of this genome's gene assignments is listed here.
Class: Environmental Information Processing > Signal transduction

Two-component signal transduction systems enable bacteria to sense, respond, and adapt to changes in their environment or in their intracellular state. Each two-component system consists of a sensor protein-histidine kinase (HK) and a response regulator (RR). In the prototypical two-component pathway, the sensor HK phosphorylates its own conserved His residue in response to a signal(s) in the environment. Subsequently, the phosphoryl group of HK is transferred onto a specific Asp residue on the RR. The activated RR can then effect changes in cellular physiology, often by regulating gene expression. Two-component pathways thus often enable cells to sense and respond to stimuli by inducing changes in transcription.

Interactions and regulation (reference wiring, genes placed by orthology):
Key: -> activation, -| inhibition, => induced expression, =| repressed expression, --- binding, -+- dissociation, ..> indirect effect, -/- lost interaction, ... state change.
Orthophosphate is linked to phoR (relation type not given)
Magnesium cation is linked to W909_10395 [phoQ] (relation type not given)
Polymyxin B is linked to W909_10395 [phoQ] (relation type not given)
Potassium cation is linked to envZ (relation type not given)
envZ -> ompR (phosphorylation)
ompR => W909_11875 [ompF]/W909_11880 [ompF]
D-Glucose 6-phosphate is linked to W909_02910 [uhpC] (relation type not given)
cpxA -> W909_19385 [cpxR] (phosphorylation)
W909_19385 [cpxR] => W909_15155 [degP]
D-Glucose is linked to rcsF (relation type not given)
W909_18240 [basR] => W909_20280 [arnB]
Nitrogen is linked to glnL (relation type not given)
glnL -> glnG (phosphorylation)
glnG => glnA
W909_12525 [cheR] -> W909_09445 [tsr] group (W909_09445 [tsr], W909_17670 [tsr], W909_10830 [tar], W909_17395 [trg], W909_02940 [mcp], W909_05900 [mcp], W909_15350 [mcp], W909_16550 [mcp], W909_19480 [mcp]) (methylation)
Fumarate is linked to W909_19735 [dcuS] (relation type not given)
dpiA => W909_07500 [citD]/W909_08720 [citD]/W909_08725 [citD]; W909_08730 [citE]
Pyruvate -> W909_08125 [pyrS]

Genes:
narZ (W909_10965): nitrate reductase A subunit alpha [K00370; EC 1.7.5.1, 1.7.99.-]
narH (W909_10960): nitrate reductase A subunit beta [K00371; EC 1.7.5.1, 1.7.99.-]
narI (W909_10950): nitrate reductase A subunit gamma [K00374; EC 1.7.5.1, 1.7.99.-]
W909_12525: chemotaxis protein CheR [K00575; EC 2.1.1.80]
W909_14885: pectinesterase [K01051; EC 3.1.1.11]
W909_19300: alkaline phosphatase [K01077; EC 3.1.3.1]
W909_12595: endoglucanase [K01179; EC 3.2.1.4]
kdpF (W909_05960): potassium-transporting ATPase KdpF subunit [K01545]
W909_08730: citrate lyase [K01644; EC 4.1.3.34]
W909_07500: citrate lyase subunit gamma [K01646]
W909_08720: citrate lyase subunit gamma [K01646]
W909_08725: citrate lyase subunit gamma [K01646]
glnA (W909_20000): glutamine synthetase [K01915; EC 6.3.1.2]
W909_06275: polysaccharide export protein Wza [K01991]
W909_15315: phosphate ABC transporter substrate-binding protein [K02040]
W909_20215: phosphate ABC transporter substrate-binding protein [K02040]
dnaA (W909_00005): chromosomal replication initiator protein [K02313]
fliA (W909_12265): RNA polymerase sigma factor FliA [K02405]
W909_12335: flagellin [K02406]
wecC (W909_18985): UDP-N-acetyl-D-mannosaminuronic acid dehydrogenase [K02472; EC 1.1.1.336]
W909_12550: flagellar motor protein MotA [K02556]
W909_02940: Tar [K03406]
W909_05900: methyl-accepting chemotaxis protein [K03406]
W909_15350: methyl-accepting chemotaxis protein [K03406]
W909_16550: methyl-accepting chemotaxis protein [K03406]
W909_19480: chemotaxis protein [K03406]
W909_12540: chemotaxis protein CheA [K03407; EC 2.7.13.3]
W909_04295: cytochrome C552 [K03739]
W909_15155: serine endoprotease [K04771; EC 3.4.21.107]
W909_09445: chemotaxis protein [K05874]
W909_17670: chemotaxis protein [K05874]
W909_10830: chemotaxis protein [K05875]
W909_17395: methyl-accepting chemotaxis protein [K05876]
rcsF (W909_15835): RcsF protein [K06080]
W909_13305: hydrogenase 2 large subunit [K06281; EC 1.12.99.6]
W909_13320: hydrogenase 2 small subunit [K06282; EC 1.12.99.6]
phoR (W909_15320): two-component system, OmpR family, phosphate regulon sensor histidine kinase PhoR [K07636; EC 2.7.13.3]
W909_10395: sensor protein PhoQ [K07637; EC 2.7.13.3]
envZ (W909_18555): two-component system, OmpR family, osmolarity sensor histidine kinase EnvZ [K07638; EC 2.7.13.3]
W909_11270: sensor protein RstB [K07639; EC 2.7.13.3]
cpxA (W909_19390): two-component system, OmpR family, sensor histidine kinase CpxA [K07640; EC 2.7.13.3]
ompR (W909_18560): two-component system, OmpR family, phosphate regulon response regulator OmpR [K07659]
W909_19385: transcriptional regulator [K07662]
sirA (W909_12860): two-component system, NarL family, invasion response regulator UvrY [K07689]
W909_19735: sensory histidine kinase [K07701; EC 2.7.13.3]
dpiA (W909_14185): two-protein response regulator DpiA [K07702]
glnL (W909_20005): two-component system, NtrC family, nitrogen regulation sensor histidine kinase GlnL [K07708; EC 2.7.13.3]
glnG (W909_20010): two-component system, NtrC family, nitrogen regulation response regulator GlnG [K07712]
W909_18240: XRE family transcriptional regulator [K07771]
W909_02910: regulatory protein [K07783]
uhpT (W909_02915): antiporter [K07784]
W909_14415: multidrug transporter [K07788]
W909_14420: multidrug transporter [K07789]
W909_07255: C4-dicarboxylate ABC transporter [K07792]
W909_13600: tripartite tricarboxylate transporter TctA [K07793]
W909_13595: membrane protein [K07794]
W909_13590: tricarboxylic transport membrane protein [K07795]
W909_06145: cobalt transporter [K07798]
W909_14410: multidrug transporter [K07799]
W909_20280: UDP-4-amino-4-deoxy-L-arabinose-oxoglutarate aminotransferase [K07806; EC 2.6.1.87]
W909_08135: membrane protein [K08177]
W909_07530: formate dehydrogenase [K08348; EC 1.17.5.3]
W909_07540: formate dehydrogenase-N subunit gamma [K08350]
W909_11875: outer membrane porin protein C [K09476]
W909_11880: outer membrane porin protein C [K09476]
W909_05785: amino acid transporter [K10001]
W909_05775: glutamate/aspartate transporter permease GltK [K10002]
W909_05780: glutamate/aspartate ABC transporter permease GltJ [K10003]
artP (W909_05770): arginine ABC transporter ATP-binding protein [K10004; EC 7.4.2.1]
W909_19630: C4-dicarboxylate ABC transporter [K11103]
W909_00615: membrane protein [K12340]
tolC (W909_01680): outer membrane channel protein [K12340]
W909_06285: tyrosine kinase [K16692; EC 2.7.10.3]
W909_14425: transporter [K18326]
W909_04335: carbon starvation protein CstA [K23676]
W909_08125: membrane protein [K27884; EC 2.7.13.3]
